Vitamin B6 metabolism in Citrobacter europaeus
Subsystem of 1914243.6 (emmamglass/ProbioticsAndWomensHealth), a genome-scale metabolic model of Citrobacter europaeus. It holds 15 reactions and 19 genes.
The model file names no subsystems; reactions are grouped by the subsystem or pathway that their identifiers have in BiGG, VMH, KEGG or MetaCyc, so a group may be only a fragment of its pathway.
Gene identifiers with a prefix, such as halm:FCF25_06055, appear to be sequence matches in KEGG and can belong to other species.

1. PYRIDOXINE-4-DEHYDROGENASE-RXN (rxn38275_c), EC 1.1.1.65
   Pyridoxol + NADP <=> Pyridoxal + NADPH + H+  (cytosol)
   Genes: halm:FCF25_06055 or bur:Bcep18194_B2855 or lfm:LF20184_00760

2. Rxnbwi-11.D (rxn38691_c), EC 2.7.1.35
   ATP + Pyridoxal <=> ADP + Pyridoxal phosphate + H+  (cytosol)
   Genes: dko:I596_2873 or cbra:A6J81_13910 or cbra:A6J81_24225 or rsk:RSKD131_0231 or cbra:A6J81_03595

3. Pyridoxine:oxygen oxidoreductase (deaminating) (rxn01252_c), EC 1.1.3.12, 1.4.3.5
   O2 + Pyridoxol => H2O2 + Pyridoxal  (cytosol)
   Genes: cbra:A6J81_03585

4. Pyridoxamine:oxygen oxidoreductase (deaminating) (rxn01251_c), EC 1.4.3.5
   PM + H2O + O2 => NH3 + H2O2 + Pyridoxal  (cytosol)
   Genes: cbra:A6J81_03585

5. 2.7.1.35 (Plastidal) (rxn38692_c), EC 2.7.1.-
   ATP + Pyridoxol <=> ADP + H+ + Pyridoxine phosphate  (cytosol)
   Genes: dko:I596_2873 or cbra:A6J81_13910 or cbra:A6J81_24225 or rsk:RSKD131_0231 or cbra:A6J81_03595

6. 1.4.3.5 (Plastidal) (rxn38693_c)
   Pyridoxine phosphate + O2 => Pyridoxal phosphate + H2O2  (cytosol)
   Genes: cbra:A6J81_03585

7. 2.7.1.35 (Plastidal) (rxn38694_c)
   ATP + PM <=> ADP + H+ + Pyridoxamine phosphate  (cytosol)
   Genes: dko:I596_2873 or cbra:A6J81_13910 or cbra:A6J81_24225 or rsk:RSKD131_0231 or cbra:A6J81_03595

8. 1.4.3.5 (Plastidal) (rxn31960_c)
   Pyridoxamine phosphate + H2O + O2 => NH3 + Pyridoxal phosphate + H2O2  (cytosol)
   Genes: cbra:A6J81_03585

9. NAD-dependent threonine 4-phosphate dehydrogenase (rxn03951_c), EC 1.1.1.262
   4-(Phosphonooxy)-threonine + NAD <=> 2-Amino-3-oxo-4-phosphonooxybutyrate + NADH + H+  (cytosol)
   Genes: cbra:A6J81_13135 or bbro:BAU06_17190 or rhj:HZY79_12550

10. rxn05116 (rxn05116_c)
   H+ + 2-Amino-3-oxo-4-phosphonooxybutyrate => 3-Amino-2-oxopropyl phosphate + CO2  (cytosol)
   Genes: cbra:A6J81_13135 or bbro:BAU06_17190 or rhj:HZY79_12550

11. pyridoxine 5'-phosphate synthase (rxn04070_c), EC 2.6.99.2
   3-Amino-2-oxopropyl phosphate + 1-deoxy-D-xylulose5-phosphate => 2 H2O + Phosphate + H+ + Pyridoxine phosphate  (cytosol)
   Genes: cbra:A6J81_23525 or ctt:CtCNB1_0984

12. O-Phospho-4-hydroxy-L-threonine:2-oxoglutarate aminotransferase (rxn03445_c), EC 2.6.1.52
   4-(Phosphonooxy)-threonine + 2-Oxoglutarate <=> L-Glutamate + 2-Oxo-3-hydroxy-4-phosphobutanoate  (cytosol)
   Genes: cbra:A6J81_08230

13. 4-phospho-D-erythronate:NAD+ 2-oxidoreductase (rxn02939_c), EC 1.1.1.290
   4-Phosphoerythronate + NAD <=> 2-Oxo-3-hydroxy-4-phosphobutanoate + NADH + H+  (cytosol)
   Genes: cbra:A6J81_24605

14. O-Phospho-4-hydroxy-L-threonine phospho-lyase (adding water) (rxn03446_c), EC 4.2.3.1
   H2O + 4-(Phosphonooxy)-threonine => 4-Hydroxy-L-threonine + Phosphate  (cytosol)
   Genes: chyo:CHH_0674 or cbra:A6J81_13425

15. D-erythrose 4-phosphate:NAD+ oxidoreductase (rxn01331_c), EC 1.2.1.72
   H2O + NAD + D-Erythrose4-phosphate <=> 4-Phosphoerythronate + NADH + 2 H+  (cytosol)
   Genes: cbra:A6J81_21430